Target: Elavl1
Organism: Mus musculus (translated from human by orthology)
Evidence: text mining, prediction, high-throughput screens or automatic expansion of pathway diagrams; not curated as such by hand
Identifier: P70372
Protein name: ELAV-like protein 1

Text-mined or predicted regulation:
- Chek1 (Serine/threonine-protein kinase Chk1) acts on Elavl1 [REACH; PMID 21930182]
- Nox4 (NADPH oxidase 4) acts on Elavl1 [REACH; PMID 34863979]
- Atf2 (Cyclic AMP-dependent transcription factor ATF-2) induces transcription of Elavl1 [ExTRI; PMID 17804813]
- Myc (Myc proto-oncogene protein) induces transcription of Elavl1 [ExTRI; PMID 22371495]
- Rela (Transcription factor p65) induces transcription of Elavl1 [ExTRI; PMID 18824170]
- Smad1 (SMAD family member 1) induces transcription of Elavl1 [ExTRI; PMID 20018854]
- Sp1 induces transcription of Elavl1 [ExTRI; PMID 23176121]
- Ssrp1 (FACT complex subunit SSRP1) induces transcription of Elavl1 [ExTRI; PMID 16914445]
- Tgif1 (Homeobox protein TGIF1) induces transcription of Elavl1 [ExTRI; PMID 21649584]
- Tp53 (Cellular tumor antigen p53) induces transcription of Elavl1 [ExTRI; PMID 14517280]
- Transcription factors without a cited paper, each regulates transcription of Elavl1: Cebpa, E2f4, Egr1, Esr1, Ets1, Fos, Hnf4a, Tfap2c [PAZAR, DoRothEA confidence D]; Ctcf [ARACNe-GTEx, PAZAR, DoRothEA confidence D]; Etv1, Zfp384, Znf207 [ReMap, DoRothEA confidence D]; Gtf2b [ENCODE-proximal]; Zkscan1 [HOCOMOCO, ReMap, DoRothEA confidence C]
- Phosphorylation at Ser88 by Chek1 [REACH; PMID 21930182]
- Phosphorylation at Ser100 by Chek1 [REACH; PMID 21930182]
- Phosphorylation at Thr118 by Mapkapk2 [REACH; PMID 27215284]; Chek1 [REACH; PMID 21930182]
- Phosphorylation at Ser221 by Nox4 [REACH; PMID 34863979]
- Phosphorylation at Ser242 by Prkca [REACH; PMID 20843363]
- Phosphorylation at Ser318 by Chuk [REACH; PMID 27307117]